Glyoxylate cycle in Pseudomyxococcus hansupus

Class: Carbohydrate metabolism. Proteins placed by automatic annotation (unreviewed entries).

Sub-pathway: (S)-malate from isocitrate
Step 2 of 2: malate synthase (EC 2.3.3.9). Genes: A176_000448 (A0A0H4WJN3)
  glyoxylate + acetyl-CoA + H2O = (S)-malate + CoA + H(+) [RHEA:18181]
